Organism: Thioflavicoccus mobilis 8321. Proteins placed by automatic annotation (unreviewed entries).

Sub-pathway: 1,4-dihydroxy-2-naphthoate from chorismate
Step 2 of 7: 2-succinyl-5-enolpyruvyl-6-hydroxy-3-cyclohexene-1-carboxylic-acid synthase (EC 2.2.1.9). Genes: menD (Thimo_3312, L0H328)
  isochorismate + 2-oxoglutarate + H(+) = 5-enolpyruvoyl-6-hydroxy-2-succinyl-cyclohex-3-ene-1-carboxylate + CO2 [RHEA:25593]
Step 3 of 7: 2-succinyl-6-hydroxy-2,4-cyclohexadiene-1-carboxylate synthase (EC 4.2.99.20). Genes: menH (Thimo_0879, L0GSH7)
  5-enolpyruvoyl-6-hydroxy-2-succinyl-cyclohex-3-ene-1-carboxylate = (1R,6R)-6-hydroxy-2-succinyl-cyclohexa-2,4-diene-1-carboxylate + pyruvate [RHEA:25597]
Step 4 of 7: o-succinylbenzoate synthase (EC 4.2.1.113). Genes: menC (Thimo_3315, L0H1T4)
  (1R,6R)-6-hydroxy-2-succinyl-cyclohexa-2,4-diene-1-carboxylate = 2-succinylbenzoate + H2O [RHEA:10196]
Step 6 of 7: 1,4-dihydroxy-2-naphthoyl-CoA synthase (EC 4.1.3.36). Genes: menB (Thimo_3313, L0H2X5)
  2-succinylbenzoyl-CoA + H(+) = 1,4-dihydroxy-2-naphthoyl-CoA + H2O [RHEA:26562]

Pathway: 1,4-dihydroxy-2-naphthoate biosynthesis (quinol/quinone metabolism) in Thioflavicoccus mobilis 8321.
